MapMan bin: Redox homeostasis > thiol-based redox regulation > thioredoxin activities > Z-type thioredoxin
Species: Eragrostis curvula
Database: MapMan bin assignment (PLAZA 5.0)
Identifier: 10.4.3.7
Parent bin: Redox homeostasis > thiol-based redox regulation > thioredoxin activities

Genes assigned to this bin (2):
- EJB05_49604
- EJB05_49603
